Ubiquinone and other terpenoid-quinone biosynthesis in Clostridiales incertae sedis nov ERR2221367
Subsystem of AGORA2 Clostridiales incertae sedis nov ERR2221367, a genome-scale metabolic model of Clostridiales incertae sedis nov ERR2221367, version 2.01. It holds 15 reactions.

1. S-adenosylmethione:2-demthylmenaquinone methyltransferase (menaquinone 8)
   2-Demethylmenaquinone 8 + S-Adenosyl-L-methionine => S-Adenosyl-L-homocysteine + H+ + Menaquinone 8  (cytosol)

2. Hydroxybenzoate octaprenyltransferase, EC 2.5.1.39
   4-hydroxybenzoate + all-trans-Octaprenyl diphosphate => 3-Octaprenyl-4-hydroxybenzoate + Diphosphate  (cytosol)

3. Octaprenyl-hydroxybenzoate decarboxylase, EC 4.1.1.-
   3-Octaprenyl-4-hydroxybenzoate + H+ => 2-Octaprenylphenol + CO2  (cytosol)

4. 2-Octaprenylphenol hydroxylase (anaerobic)
   2-Octaprenylphenol + 2 ATP + 3 H2O + NAD+ => 2-Octaprenyl-6-hydroxyphenol + 2 ADP + 3 H+ + NADH + 2 phosphate  (cytosol)

5. 2-octaprenyl-6-hydroxyphenol methylase, EC 2.1.1.222, 2.1.1.64
   2-Octaprenyl-6-hydroxyphenol + S-Adenosyl-L-methionine => 2-Octaprenyl-6-methoxyphenol + S-Adenosyl-L-homocysteine + H+  (cytosol)

6. 2-octaprenyl-6-methoxyphenol hydroxylase (anaerobic), EC 1.14.13.-
   2-Octaprenyl-6-methoxyphenol + 2 ATP + 3 H2O + NAD+ => 2-Octaprenyl-6-methoxy-1,4-benzoquinol + 2 ADP + 3 H+ + NADH + 2 phosphate  (cytosol)

7. 2-Octaprenyl-6-methoxy-benzoquinol methylase, EC 2.1.1.201
   2-Octaprenyl-6-methoxy-1,4-benzoquinol + S-Adenosyl-L-methionine => 2-Octaprenyl-3-methyl-6-methoxy- 1,4-benzoquinol + S-Adenosyl-L-homocysteine + H+  (cytosol)

8. 2-Octaprenyl-3-methyl-6-methoxy-1,4-benzoquinol hydroxylase (anaerobic), EC 1.14.13.-
   2-Octaprenyl-3-methyl-6-methoxy- 1,4-benzoquinol + 2 ATP + 3 H2O + NAD+ => 2-Octaprenyl-3-methyl-5-hydroxy-6-methoxy-1,4-benzoquinol + 2 ADP + 3 H+ + NADH + 2 phosphate  (cytosol)

9. 3-Dimethylubiquinonol 3-methyltransferase, EC 2.1.1.64
   2-Octaprenyl-3-methyl-5-hydroxy-6-methoxy-1,4-benzoquinol + S-Adenosyl-L-methionine => S-Adenosyl-L-homocysteine + H+ + Ubiquinol-8  (cytosol)

10. isochorismate synthase, EC 5.4.99.6
   chorismate <=> Isochorismate  (cytosol)

11. 2 succinyl 6 hydroxy 2 4 cyclohexadiene 1 carboxylate synthase, EC 4.2.99.20, 2.2.1.9
   2-Oxoglutarate + H+ + Isochorismate <=> 2-Succinyl-6-hydroxy-2,4-cyclohexadiene-1-carboxylate + CO2 + Pyruvate  (cytosol)

12. O-succinylbenzoate-CoA synthase, EC 4.2.1.-
   2-Succinyl-6-hydroxy-2,4-cyclohexadiene-1-carboxylate => H2O + o-Succinylbenzoate  (cytosol)

13. o-succinylbenzoate-CoA ligase, EC 6.2.1.26
   ATP + CoA + o-Succinylbenzoate => AMP + Diphosphate + O-Succinylbenzoyl-CoA  (cytosol)

14. naphthoate synthase, EC 4.1.3.36
   O-Succinylbenzoyl-CoA => CoA + 1,4-Dihydroxy-2-naphthoate  (cytosol)

15. 1,4-dihydroxy-2-naphthoate octaprenyltransferase, EC 2.5.1.74
   1,4-Dihydroxy-2-naphthoate + H+ + all-trans-Octaprenyl diphosphate => 2-Demethylmenaquinol 8 + CO2 + Diphosphate  (cytosol)